Pathway: Phototransduction - Eublepharis macularius (Leopard gecko)
KEGG pathway emc04744
Organism: Eublepharis macularius (Leopard gecko) (Eukaryotes > Animals > Reptiles > Squamata)
The steps and any description are KEGG's general ones. This genome's genes are matched to them by orthology.
Class: Organismal Systems > Sensory system

Interactions and regulation (reference wiring, genes placed by orthology)
Calcium cation binds GUCA1C group (GUCA1C, GUCA1B, GUCA1A, 129336038 [GUCA1]).
GUCA1C group inhibits GUCY2D/129326333 [GUCY2F].
GUCY2D/129326333 [GUCY2F] activates 3',5'-Cyclic GMP.
RCVRN inhibits GRK7/GRK1.
RCVRN binds Calcium cation.
Calcium cation binds CALM1 group (CALM1, CALM2, CALM3, CALML6, CALML4, 129334948 [CALM], 129335564 [CALM], 129335565 [CALM], 129338701 [CALM]).
CALM1 group inhibits CNGB1.
3',5'-Cyclic GMP binds CNGB1.
RCVRN dissociates from Calcium cation.
GRK7/GRK1 inhibits RHO by phosphorylation.
RHO activates GNAT1/GNAT2/GNB1.
SAG inhibits RHO.
RGS9 inhibits GNAT1/GNAT2/GNB1.
Magnesium cation binds GUCA1C group.
GUCA1C group activates GUCY2D/129326333 [GUCY2F].
RHO binds 11-cis-Retinal.
Retinal binds RHO.
3',5'-Cyclic GMP dissociates from CNGB1.

Genes
GRK7 (129332655): rhodopsin kinase GRK7 [K00909; EC 2.7.11.14]
GRK1 (129340379): rhodopsin kinase GRK1 [K00909; EC 2.7.11.14]
CALM1 (129324040): calmodulin-1 [K02183]
CALM2 (129332838): calmodulin-2 [K02183]
129334948: calmodulin-A-like [K02183]
129335564: uncharacterized protein LOC129335564 [K02183]
129335565: calmodulin, flagellar-like [K02183]
129338701: calmodulin-1 [K02183]
CALM3 (129342822): calmodulin-3 isoform X1 [K02183]
CALML6 (129344686): calmodulin-like protein 6 [K02183]
CALML4 (129345633): calmodulin-like protein 4 [K02183]
RHO (129330711): rhodopsin [K04250]
GNB1 (129344494): guanine nucleotide-binding protein G(I)/G(S)/G(T) subunit beta-1 isoform X1 [K04536]
GNAT1 (129327410): guanine nucleotide-binding protein G(t) subunit alpha-1 [K04631]
GNAT2 (129329742): guanine nucleotide-binding protein G(t) subunit alpha-2 isoform X1 [K04631]
CNGB1 (129344268): cyclic nucleotide gated channel beta 1 [K04952]
GUCA1C (129326279): guanylate cyclase activator 1 [K08328]
GUCA1B (129330467): guanylate cyclase activator 1 [K08328]
GUCA1A (129330989): guanylate cyclase activator 1 [K08328]
129336038: guanylate cyclase activator 1 [K08328]
GUCY2D (129339998): retinal guanylyl cyclase 1 [K12321; EC 4.6.1.2]
129326333: retinal guanylyl cyclase 2-like [K12322; EC 4.6.1.2]
RCVRN (129338906): recoverin [K13764]
RGS9 (129328169): regulator of G-protein signaling 9 [K13765]
SAG (129332303): S-arrestin [K19627]
